TFAP2C
Organism: Homo sapiens
Evidence: text mining, prediction, high-throughput screens or automatic expansion of pathway diagrams; not curated as such by hand
Identifier: Q92754
Protein name: Transcription factor AP-2 gamma

Text-mined or predicted regulation:
TFAP2C (Transcription factor AP-2 gamma) induces transcription of TFAP2C [ExTRI, PAZAR, DoRothEA confidence D; PMID 12733991, 20629094]
PRDM1 (PR domain zinc finger protein 1) induces transcription of TFAP2C [ExTRI; PMID 19776388]
SMAD1 (SMAD family member 1) induces transcription of TFAP2C [ExTRI; PMID 22945355]
STAT1 (Signal transducer and activator of transcription 1-alpha/beta) regulates transcription of TFAP2C [PAZAR, DoRothEA confidence D; PMID 17558387]
TFAP2A (Transcription factor AP-2-alpha) induces transcription of TFAP2C [ARACNe-GTEx, ExTRI, ReMap, DoRothEA confidence C; PMID 18218085]
TP53 (Cellular tumor antigen p53) induces transcription of TFAP2C [ExTRI; PMID 16636674]
Transcription factors without a cited paper, each regulates transcription of TFAP2C: CEBPA, FOXA1, RUNX1 [PAZAR, DoRothEA confidence D]; CTCF [ENCODE-distal, PAZAR, DoRothEA confidence D]; E2F4 [RegNetwork, TRED, DoRothEA confidence D]; E2F6, EBF1, EP300, PAX5, SPI1 [ENCODE-distal]; ESR2 [HOCOMOCO, JASPAR, ReMap, DoRothEA confidence C]; MBD3 [ReMap, DoRothEA confidence D]